9646 (GEMsforTrophicLevels): Transport reactions (part 4 of 20)
Organism: Ailuropoda melanoleuca
4129 reactions and 602 genes.

reaction | equation | compartment | EC | gene rule | PMID
ICDCHOLabc: Isochenodeoxycholic acid ABC bile acid transporter | ATP [cytosol] + H2O [cytosol] + Isochenodeoxycholic acid; 3beta,7alpha-Dihydroxy-5beta-cholanic acid [cytosol] → ADP [cytosol] + H+ [cytosol] + Pi [cytosol] + Isochenodeoxycholic acid; 3beta,7alpha-Dihydroxy-5beta-cholanic acid [extracellular] | several | - | ABCC2 or ABCC3 or ABCC4 or ABCB11 | 25210150, 26579438, 23506869
ICDCHOLt2: Isochenodeoxycholic acid transport via sodium cotransport | 2 Na+ [extracellular] + Isochenodeoxycholic acid; 3beta,7alpha-Dihydroxy-5beta-cholanic acid [extracellular] → 2 Na+ [cytosol] + Isochenodeoxycholic acid; 3beta,7alpha-Dihydroxy-5beta-cholanic acid [cytosol] | several | - | SLC10A1 or SLC10A2 | 25210150, 26579438
ISOCHOLt: Isocholic acid transport via bicarbonate countertransport | HCO3- [cytosol] + Isochenodeoxycholic acid; 3beta,7alpha,12alpha-Trihydroxy-5beta-cholanic acid [extracellular] ⇌ HCO3- [extracellular] + Isochenodeoxycholic acid; 3beta,7alpha,12alpha-Trihydroxy-5beta-cholanic acid [cytosol] | several | - | SLCO1B3 or SLC51B or SLC51A | 25210150, 26579438
ISOCHOLabc: Isocholic acid ABC bile acid transporter | ATP [cytosol] + H2O [cytosol] + Isochenodeoxycholic acid; 3beta,7alpha,12alpha-Trihydroxy-5beta-cholanic acid [cytosol] → ADP [cytosol] + H+ [cytosol] + Pi [cytosol] + Isochenodeoxycholic acid; 3beta,7alpha,12alpha-Trihydroxy-5beta-cholanic acid [extracellular] | several | - | ABCC2 or ABCC3 or ABCC4 or ABCB11 | 25210150, 26579438, 23506869
ISOCHOLt2: Isocholic acid transport via sodium cotransport | 2 Na+ [extracellular] + Isochenodeoxycholic acid; 3beta,7alpha,12alpha-Trihydroxy-5beta-cholanic acid [extracellular] → 2 Na+ [cytosol] + Isochenodeoxycholic acid; 3beta,7alpha,12alpha-Trihydroxy-5beta-cholanic acid [cytosol] | several | - | SLC10A1 or SLC10A2 | 25210150, 26579438
LCA3St: Lithocholic acid 3-sulfate transport via bicarbonate countertransport | HCO3- [cytosol] + Lithocholic acid 3-sulfate [extracellular] ⇌ HCO3- [extracellular] + Lithocholic acid 3-sulfate [cytosol] | several | - | SLCO1B3 | 19131563
LCA3Sabc: Lithocholic acid 3-sulfate ABC bile acid transporter | ATP [cytosol] + H2O [cytosol] + Lithocholic acid 3-sulfate [cytosol] → ADP [cytosol] + H+ [cytosol] + Pi [cytosol] + Lithocholic acid 3-sulfate [extracellular] | several | - | ABCG2 or ABCC2 or ABCC3 or ABCC4 | 19131563, 25210150
TCA3St: Taurocholic acid 3-sulfate transport via bicarbonate countertransport | HCO3- [cytosol] + Taurocholic acid 3-sulfate [extracellular] ⇌ HCO3- [extracellular] + Taurocholic acid 3-sulfate [cytosol] | several | - | SLCO1B3 | 19131563
TCDCA3St: Taurochenodeoxycholic acid 3-sulfate transport via bicarbonate countertransport | HCO3- [cytosol] + Taurochenodeoxycholic acid 3-sulfate [extracellular] ⇌ HCO3- [extracellular] + Taurochenodeoxycholic acid 3-sulfate [cytosol] | several | - | SLCO1B3 | 19131563
TDCA3St: Taurodeoxycholic acid 3-sulfate transport via bicarbonate countertransport | HCO3- [cytosol] + Taurodeoxycholic acid 3-sulfate [extracellular] ⇌ HCO3- [extracellular] + Taurodeoxycholic acid 3-sulfate [cytosol] | several | - | SLCO1B3 | 19131563
THYOCHOLt: taurohyocholic acid transport via bicarbonate countertransport | HCO3- [cytosol] + Taurohyocholic acid; N-(3alpha,6alpha,7alpha-Trihydroxy-5beta-cholan-24-oyl)taurine [extracellular] ⇌ HCO3- [extracellular] + Taurohyocholic acid; N-(3alpha,6alpha,7alpha-Trihydroxy-5beta-cholan-24-oyl)taurine [cytosol] | several | - | SLCO1B3 or SLC51B or SLC51A | 25210150, 26579438
TUDCA3St: Tauroursodeoxycholic acid 3-sulfate transport via bicarbonate countertransport | HCO3- [cytosol] + Tauroursodeoxycholic acid 3-sulfate [extracellular] ⇌ HCO3- [extracellular] + Tauroursodeoxycholic acid 3-sulfate [cytosol] | several | - | SLCO1B3 | 19131563
UCHOLt: Ursocholic acid transport via bicarbonate countertransport | HCO3- [cytosol] + Ursocholic acid; 3alpha,7beta,12alpha-Trihydroxy-5beta-cholan-24-oic acid; 3alpha,7beta,12alpha-Trihydroxy-5beta-cholanic acid; 7beta-Hydroxyisocholic acid; 7-Epicholic acid [extracellular] ⇌ HCO3- [extracellular] + Ursocholic acid; 3alpha,7beta,12alpha-Trihydroxy-5beta-cholan-24-oic acid; 3alpha,7beta,12alpha-Trihydroxy-5beta-cholanic acid; 7beta-Hydroxyisocholic acid; 7-Epicholic acid [cytosol] | several | - | SLCO1B3 or SLC51B or SLC51A | 25210150, 26579438
UDCA3St: Ursodeoxycholic acid 3-sulfate transport via bicarbonate countertransport | HCO3- [cytosol] + Ursodeoxycholic acid 3-sulfate [extracellular] ⇌ HCO3- [extracellular] + Ursodeoxycholic acid 3-sulfate [cytosol] | several | - | SLCO1B3 | 19131563
UDCHOLt: Ursodeoxycholic acid transport via bicarbonate countertransport | HCO3- [cytosol] + ursodeoxycholate [extracellular] ⇌ HCO3- [extracellular] + ursodeoxycholate [cytosol] | several | - | SLCO1B3 or SLC51B or SLC51A | 25210150, 26579438
HC02194te: Transport of Bile Acid, Ursodeoxycholate, Active Transport | ATP [cytosol] + H2O [cytosol] + ursodeoxycholate [cytosol] → ADP [cytosol] + H+ [cytosol] + Pi [cytosol] + ursodeoxycholate [extracellular] | several | - | ABCC2 or ABCC3 or ABCC4 or ABCB11 | 19498215
UDCHOLt2: Ursodeoxycholic acid transport via sodium cotransport | 2 Na+ [extracellular] + ursodeoxycholate [extracellular] → 2 Na+ [cytosol] + ursodeoxycholate [cytosol] | several | - | SLC10A1 or SLC10A2 | 25210150, 26579438
UDCA3Sabc: Ursodeoxycholic acid 3-sulfate ABC bile acid transporter | ATP [cytosol] + H2O [cytosol] + Ursodeoxycholic acid 3-sulfate [cytosol] → ADP [cytosol] + H+ [cytosol] + Pi [cytosol] + Ursodeoxycholic acid 3-sulfate [extracellular] | several | - | ABCG2 or ABCC2 or ABCC3 or ABCC4 | 19131563, 25210150
UCHOLabc: Ursocholic acid ABC bile acid transporter | ATP [cytosol] + H2O [cytosol] + Ursocholic acid; 3alpha,7beta,12alpha-Trihydroxy-5beta-cholan-24-oic acid; 3alpha,7beta,12alpha-Trihydroxy-5beta-cholanic acid; 7beta-Hydroxyisocholic acid; 7-Epicholic acid [cytosol] → ADP [cytosol] + H+ [cytosol] + Pi [cytosol] + Ursocholic acid; 3alpha,7beta,12alpha-Trihydroxy-5beta-cholan-24-oic acid; 3alpha,7beta,12alpha-Trihydroxy-5beta-cholanic acid; 7beta-Hydroxyisocholic acid; 7-Epicholic acid [extracellular] | several | - | ABCC2 or ABCC3 or ABCC4 or ABCB11 | 25210150, 26579438, 23506869
UCHOLt2: Ursocholic acid transport via sodium cotransport | 2 Na+ [extracellular] + Ursocholic acid; 3alpha,7beta,12alpha-Trihydroxy-5beta-cholan-24-oic acid; 3alpha,7beta,12alpha-Trihydroxy-5beta-cholanic acid; 7beta-Hydroxyisocholic acid; 7-Epicholic acid [extracellular] → 2 Na+ [cytosol] + Ursocholic acid; 3alpha,7beta,12alpha-Trihydroxy-5beta-cholan-24-oic acid; 3alpha,7beta,12alpha-Trihydroxy-5beta-cholanic acid; 7beta-Hydroxyisocholic acid; 7-Epicholic acid [cytosol] | several | - | SLC10A1 or SLC10A2 | 25210150, 26579438
TUDCA3Sabc: Tauroursodeoxycholic acid 3-sulfate ABC bile acid transporter | ATP [cytosol] + H2O [cytosol] + Tauroursodeoxycholic acid 3-sulfate [cytosol] → ADP [cytosol] + H+ [cytosol] + Pi [cytosol] + Tauroursodeoxycholic acid 3-sulfate [extracellular] | several | - | ABCG2 or ABCC2 or ABCC3 or ABCC4 | 19131563, 25210150
THYOCHOLabc: taurohyocholic acid ABC bile acid transporter | ATP [cytosol] + H2O [cytosol] + Taurohyocholic acid; N-(3alpha,6alpha,7alpha-Trihydroxy-5beta-cholan-24-oyl)taurine [cytosol] → ADP [cytosol] + H+ [cytosol] + Pi [cytosol] + Taurohyocholic acid; N-(3alpha,6alpha,7alpha-Trihydroxy-5beta-cholan-24-oyl)taurine [extracellular] | several | - | ABCC2 or ABCC3 or ABCB11 | 25210150, 26579438
THYOCHOLt2: taurohyocholic acid transport via sodium cotransport | 2 Na+ [extracellular] + Taurohyocholic acid; N-(3alpha,6alpha,7alpha-Trihydroxy-5beta-cholan-24-oyl)taurine [extracellular] → 2 Na+ [cytosol] + Taurohyocholic acid; N-(3alpha,6alpha,7alpha-Trihydroxy-5beta-cholan-24-oyl)taurine [cytosol] | several | - | SLC10A1 or SLC10A2 | 25210150, 26579438
TDCA3Sabc: Taurodeoxycholic acid 3-sulfate ABC bile acid transporter | ATP [cytosol] + H2O [cytosol] + Taurodeoxycholic acid 3-sulfate [cytosol] → ADP [cytosol] + H+ [cytosol] + Pi [cytosol] + Taurodeoxycholic acid 3-sulfate [extracellular] | several | - | ABCG2 or ABCC2 or ABCC3 or ABCC4 | 19131563, 25210150
TCDCA3Sabc: Taurochenodeoxycholic acid 3-sulfate ABC bile acid transporter | ATP [cytosol] + H2O [cytosol] + Taurochenodeoxycholic acid 3-sulfate [cytosol] → ADP [cytosol] + H+ [cytosol] + Pi [cytosol] + Taurochenodeoxycholic acid 3-sulfate [extracellular] | several | - | ABCG2 or ABCC2 or ABCC3 or ABCC4 | 19131563, 25210150
TCA3Sabc: Taurocholic acid 3-sulfate ABC bile acid transporter | ATP [cytosol] + H2O [cytosol] + Taurocholic acid 3-sulfate [cytosol] → ADP [cytosol] + H+ [cytosol] + Pi [cytosol] + Taurocholic acid 3-sulfate [extracellular] | several | - | ABCG2 or ABCC2 or ABCC3 or ABCC4 | 19131563, 25210150
HC02220te: Transport of Bile Acid, Sulfochenodeoxycholate, Active Transport | ATP [cytosol] + H2O [cytosol] + sulfochenodeoxycholate [cytosol] → ADP [cytosol] + H+ [cytosol] + Pi [cytosol] + sulfochenodeoxycholate [extracellular] | several | - | ABCG2 or ABCC2 or ABCC3 or ABCC4 | 19498215
HMR_5439 | 2 Na+ [extracellular] + sulfochenodeoxycholate [extracellular] → 2 Na+ [cytosol] + sulfochenodeoxycholate [cytosol] | several | - | SLC10A1 or SLC10A2 | 11076396, 11819755, 17404808, 6384004
HMR_6056 | triiodothyronine [cytosol] ⇌ triiodothyronine [extracellular] | several | - | SLC16A2 | 12883891, 12856180, 11023036, 1554704, 18021224, 4553030, 793184, 8725559, 8781017, 12739169
HMR_6797 | triiodothyronine [cytosol] ⇌ triiodothyronine [endoplasmic reticulum] | several | - | - | -
HMR_6101 | HCO3- [cytosol] + prostaglandin E2 [extracellular] → HCO3- [extracellular] + prostaglandin E2 [cytosol] | several | - | SLCO1A2 or SLCO2A1 or SLCO3A1 or SLCO4A1 | -
HMR_8935 | ATP [cytosol] + H2O [cytosol] + prostaglandin E2 [cytosol] → ADP [cytosol] + H+ [cytosol] + Pi [cytosol] + prostaglandin E2 [extracellular] | several | - | ABCC4 | -
HMR_6246 | prostaglandin E2 [extracellular] → prostaglandin E2 [cytosol] | several | - | SLCO2A1 or SLCO3A1 or SLC22A3 or LOC100476246 or SLC22A1 | 12883891, 12856180, 11023036, 1554704, 18021224, 4553030, 793184, 8725559, 8781017, 12739169
PROSTGE2t2r: Transport of Prostaglandin E2, Endoplasmatic Reticulum | prostaglandin E2 [endoplasmic reticulum] ⇌ prostaglandin E2 [cytosol] | several | 6.2.1.2 | - | -
PROSTGE2t2m: Transport of Prostaglandin E2, Mitochondrial | prostaglandin E2 [mitochondria] ⇌ prostaglandin E2 [cytosol] | several | - | - | -
HMR_6525 | chloride [extracellular] + HCO3- [cytosol] → chloride [cytosol] + HCO3- [extracellular] | several | - | CELSR3 or SLC4A9 or SLC26A4 or SLC4A2 or SLC26A3 or SLC4A3 or SLC4A1 | -
HMR_6532 | 2 chloride [extracellular] + HCO3- [cytosol] → 2 chloride [cytosol] + HCO3- [extracellular] | several | - | SLC26A6 or SLC4A8 or SLC4A10 | -
HMR_6534 | chloride [extracellular] + 2 HCO3- [cytosol] → chloride [cytosol] + 2 HCO3- [extracellular] | several | - | SLC26A8 or SLC26A2 or SLC26A7 or SLC26A9 | -
HMR_7651 | estradiol-17beta 3-glucuronide [extracellular] + HCO3- [cytosol] → estradiol-17beta 3-glucuronide [cytosol] + HCO3- [extracellular] | several | - | SLCO1A2 or SLCO1B3 or SLCO1C1 or SLCO4A1 | -
HMR_7650 | ATP [cytosol] + estradiol-17beta 3-glucuronide [cytosol] + H2O [cytosol] → ADP [cytosol] + estradiol-17beta 3-glucuronide [extracellular] + H+ [cytosol] + Pi [cytosol] | several | - | ABCC4 | -
ESTRAABCtc: 17Beta-Estradiol 3-Glucosiduronic Acid Transport by ABCa8 | ATP [cytosol] + estradiol-17beta 3-glucuronide [extracellular] + H2O [cytosol] → ADP [cytosol] + estradiol-17beta 3-glucuronide [cytosol] + H+ [cytosol] + Pi [cytosol] | several | - | LOC100473721 | -
HMR_7649 | estradiol-17beta 3-glucuronide [cytosol] ⇌ estradiol-17beta 3-glucuronide [endoplasmic reticulum] | several | - | SLCO1A2 or SLCO1B3 or SLCO1C1 or SLCO4A1 | -
HMR_8076 | 2 HCO3- [cytosol] + Na+ [cytosol] → 2 HCO3- [extracellular] + Na+ [extracellular] | several | - | SLC4A4 or SLC4A9 or SLC4A7 or SLC4A5 | -
HMR_8077 | 3 HCO3- [cytosol] + Na+ [cytosol] → 3 HCO3- [extracellular] + Na+ [extracellular] | several | - | SLC4A4 or SLC4A9 or SLC4A7 or SLC4A5 | -
HMR_8551 | HCO3- [cytosol] + leukotriene C4 [extracellular] → HCO3- [extracellular] + leukotriene C4 [cytosol] | several | - | SLCO1B3 | -
HMR_1082 | leukotriene C4 [cytosol] → leukotriene C4 [extracellular] | several | - | ABCC1 | 2753893, 10064732
LEUKABCtc: Leukotriene Transport by ABCa8 | ATP [cytosol] + H2O [cytosol] + leukotriene C4 [extracellular] → ADP [cytosol] + H+ [cytosol] + leukotriene C4 [cytosol] + Pi [cytosol] | several | - | LOC100473721 | -
HMR_8635 | bilirubin [extracellular] + HCO3- [cytosol] → bilirubin [cytosol] + HCO3- [extracellular] | several | - | SLCO1B3 | -
HMR_8879 | glycocholate [extracellular] + HCO3- [cytosol] → glycocholate [cytosol] + HCO3- [extracellular] | several | - | SLCO1A2 or SLCO1B3 | -
HMR_1852 | glycocholate [cytosol] + lepidimoide [cytosol] ⇌ glycocholate [extracellular] + lepidimoide [extracellular] | several | - | SLC10A1 | 15975683
GCHOLAte: Bile Acid Intracellular Transport | glycocholate [extracellular] ⇌ glycocholate [cytosol] | several | 2.4.1.88 | - | -
GCHOLAtx: Bile Acid Intracellular Transport | glycocholate [peroxisome] ⇌ glycocholate [cytosol] | several | - | - | -
HMR_1859 | glycochenodeoxycholate [cytosol] + lepidimoide [cytosol] ⇌ glycochenodeoxycholate [extracellular] + lepidimoide [extracellular] | several | - | - | -
DGCHOLte: Bile Acid Intracellular Transport | glycochenodeoxycholate [extracellular] ⇌ glycochenodeoxycholate [cytosol] | several | 1.14.19.1 | - | -
DGCHOLtx: Bile Acid Intracellular Transport | glycochenodeoxycholate [peroxisome] ⇌ glycochenodeoxycholate [cytosol] | several | 1.14.19.1 | - | -
HMR_8932 | HCO3- [cytosol] + prostaglandin D2 [extracellular] → HCO3- [extracellular] + prostaglandin D2 [cytosol] | several | - | SLCO2A1 | -
HMR_1331: HMR 1331 | prostaglandin D2 [cytosol] ⇌ prostaglandin D2 [endoplasmic reticulum] | several | - | - | -
HMR_8933 | HCO3- [cytosol] + prostaglandin E1 [extracellular] → HCO3- [extracellular] + prostaglandin E1 [cytosol] | several | - | SLCO2A1 | -
HMR_8934 | ATP [cytosol] + H2O [cytosol] + prostaglandin E1 [cytosol] → ADP [cytosol] + H+ [cytosol] + Pi [cytosol] + prostaglandin E1 [extracellular] | several | - | ABCC4 | -
HMR_6268 | prostaglandin E1 [extracellular] → prostaglandin E1 [cytosol] | several | - | SLCO2A1 or SLCO3A1 | 12883891, 12856180, 11023036, 1554704, 18021224, 4553030, 793184, 8725559, 8781017, 12739169
HMR_8936 | HCO3- [cytosol] + prostaglandin H2 [extracellular] → HCO3- [extracellular] + prostaglandin H2 [cytosol] | several | - | SLCO2A1 | -
HMR_6273 | prostaglandin H2 [cytosol] ⇌ prostaglandin H2 [extracellular] | several | - | LOC100464852 | 12883891, 12856180, 11023036, 1554704, 18021224, 4553030, 793184, 8725559, 8781017, 12739169
HMR_1311: HMR 1311 | prostaglandin H2 [cytosol] ⇌ prostaglandin H2 [endoplasmic reticulum] | several | - | - | -
HMR_8937 | HCO3- [cytosol] + prostaglandin I2 [extracellular] → HCO3- [extracellular] + prostaglandin I2 [cytosol] | several | - | - | -
HMR_6274 | prostaglandin I2 [cytosol] ⇌ prostaglandin I2 [extracellular] | several | - | LOC100464852 | 12883891, 12856180, 11023036, 1554704, 18021224, 4553030, 793184, 8725559, 8781017, 12739169
HMR_1309 | prostaglandin I2 [cytosol] ⇌ prostaglandin I2 [endoplasmic reticulum] | several | - | - | -
PROSTGI2c: Formation of Prostaglandin I2 | prostaglandin I2 ⇌ 15-Keto-Prostaglandin F2A | cytosol | - | - | 21962087
15KPROSTGF2t: Transport of 15-Keto-Prostaglandin F2A, Lactate Antiport | L-lactate [extracellular] + 15-Keto-Prostaglandin F2A [cytosol] ⇌ L-lactate [cytosol] + 15-Keto-Prostaglandin F2A [extracellular] | several | 3.1.1.4 | - | 11997326
HMR_6018 | L-lactate [cytosol] + pyruvate [extracellular] ⇌ L-lactate [extracellular] + pyruvate [cytosol] | several | - | SLC16A1 or SLC16A5 or SLC16A7 or SLC16A8 or SLC16A6 or SLC16A4 or SLC16A3 or ENSAMEG00000028802 | 12739169
HMR_5998 | H+ [extracellular] + L-lactate [extracellular] → H+ [cytosol] + L-lactate [cytosol] | several | - | SLC16A1 or SLC16A5 or SLC16A7 or SLC16A8 or SLC16A6 or SLC16A4 or SLC16A3 or ENSAMEG00000028802 | 12739169, 18305372
HMR_6033 | acetate [extracellular] + L-lactate [cytosol] ⇌ acetate [cytosol] + L-lactate [extracellular] | several | - | SLC16A1 or SLC16A5 or SLC16A7 or SLC16A8 or SLC16A6 or SLC16A4 or SLC16A3 or ENSAMEG00000028802 | 12739169
HMR_6015 | acetate [cytosol] + pyruvate [extracellular] ⇌ acetate [extracellular] + pyruvate [cytosol] | several | - | SLC16A1 or SLC16A5 or SLC16A7 or SLC16A8 or SLC16A6 or SLC16A4 or SLC16A3 or ENSAMEG00000028802 | 12739169
HMR_4935 | acetate [extracellular] + H+ [extracellular] → acetate [cytosol] + H+ [cytosol] | several | - | SLC16A1 or SLC16A5 or SLC16A7 or SLC16A8 or SLC16A6 or SLC16A4 or SLC16A3 or ENSAMEG00000028802 | 12107270, 12739169, 12829793, 17173541, 17245649, 18305372, 18375207, 8476015, 8557697, 9651205, 9786900
HMR_6031 | acetate [cytosol] + formate [extracellular] ⇌ acetate [extracellular] + formate [cytosol] | several | - | SLC16A1 or SLC16A5 or SLC16A7 or SLC16A8 or SLC16A6 or SLC16A4 or SLC16A3 or ENSAMEG00000028802 | 12739169
HMR_6032 | acetate [cytosol] + propanoate [extracellular] ⇌ acetate [extracellular] + propanoate [cytosol] | several | - | SLC16A1 or SLC16A5 or SLC16A7 or SLC16A8 or SLC16A6 or SLC16A4 or SLC16A3 or ENSAMEG00000028802 | 12739169
HMR_6034 | acetate [cytosol] + butyrate [extracellular] ⇌ acetate [extracellular] + butyrate [cytosol] | several | - | SLC16A1 or SLC16A5 or SLC16A7 or SLC16A8 or SLC16A6 or SLC16A4 or SLC16A3 or ENSAMEG00000028802 | 12739169
HMR_6035 | acetate [cytosol] + retinoate [extracellular] ⇌ acetate [extracellular] + retinoate [cytosol] | several | - | SLC16A1 or SLC16A5 or SLC16A7 or SLC16A8 or SLC16A6 or SLC16A4 or SLC16A3 or ENSAMEG00000028802 | 12739169
HMR_6020 | pyruvate [cytosol] + retinoate [extracellular] ⇌ pyruvate [extracellular] + retinoate [cytosol] | several | - | SLC16A1 or SLC16A5 or SLC16A7 or SLC16A8 or SLC16A6 or SLC16A4 or SLC16A3 or ENSAMEG00000028802 | 12739169
HMR_4928 | H+ [extracellular] + pyruvate [extracellular] → H+ [cytosol] + pyruvate [cytosol] | several | - | SLC16A1 or SLC16A5 or SLC16A7 or SLC16A8 or SLC16A6 or SLC16A4 or SLC16A3 or ENSAMEG00000028802 | 12739169, 18305372
HMR_6016 | formate [cytosol] + pyruvate [extracellular] ⇌ formate [extracellular] + pyruvate [cytosol] | several | - | SLC16A1 or SLC16A5 or SLC16A7 or SLC16A8 or SLC16A6 or SLC16A4 or SLC16A3 or ENSAMEG00000028802 | 12739169
HMR_6037 | formate [cytosol] + propanoate [extracellular] ⇌ formate [extracellular] + propanoate [cytosol] | several | - | SLC16A1 or SLC16A5 or SLC16A7 or SLC16A8 or SLC16A6 or SLC16A4 or SLC16A3 or ENSAMEG00000028802 | 12739169
HMR_6038 | formate [extracellular] + L-lactate [cytosol] ⇌ formate [cytosol] + L-lactate [extracellular] | several | - | SLC16A1 or SLC16A5 or SLC16A7 or SLC16A8 or SLC16A6 or SLC16A4 or SLC16A3 or ENSAMEG00000028802 | 12739169
HMR_6039 | butyrate [cytosol] + formate [extracellular] ⇌ butyrate [extracellular] + formate [cytosol] | several | - | SLC16A1 or SLC16A5 or SLC16A7 or SLC16A8 or SLC16A6 or SLC16A4 or SLC16A3 or ENSAMEG00000028802 | 12739169
HMR_6043 | butyrate [cytosol] + propanoate [extracellular] ⇌ butyrate [extracellular] + propanoate [cytosol] | several | - | SLC16A1 or SLC16A5 or SLC16A7 or SLC16A8 or SLC16A6 or SLC16A4 or SLC16A3 or ENSAMEG00000028802 | 12739169
HMR_6048 | butyrate [extracellular] + L-lactate [cytosol] ⇌ butyrate [cytosol] + L-lactate [extracellular] | several | - | SLC16A1 or SLC16A5 or SLC16A7 or SLC16A8 or SLC16A6 or SLC16A4 or SLC16A3 or ENSAMEG00000028802 | 12739169
HMR_6051 | butyrate [cytosol] + retinoate [extracellular] ⇌ butyrate [extracellular] + retinoate [cytosol] | several | - | SLC16A1 or SLC16A5 or SLC16A7 or SLC16A8 or SLC16A6 or SLC16A4 or SLC16A3 or ENSAMEG00000028802 | 12739169
BUTSMCT1: Butyrate Transport by Smct1 | butyrate [extracellular] + Na+ [extracellular] ⇌ butyrate [cytosol] + Na+ [cytosol] | several | - | SLC5A8 | -
BUTt2m: Butyrate Mitochondrial Transport via Proton Symport, Reversible | butyrate [cytosol] + H+ [cytosol] ⇌ H+ [mitochondria] + butyrate [mitochondria] | several | - | SLC16A1 or ENSAMEG00000028802 | -
BUTt2r: Butyrate Transport via Proton Symport, Reversible | butyrate [extracellular] + H+ [extracellular] ⇌ butyrate [cytosol] + H+ [cytosol] | several | - | SLC16A1 or ENSAMEG00000028802 | 10510291, 11827462, 12739169, 7835905, 8476015, 9508842, 9649795, 9824713
HMR_6040 | formate [cytosol] + retinoate [extracellular] ⇌ formate [extracellular] + retinoate [cytosol] | several | - | SLC16A1 or SLC16A5 or SLC16A7 or SLC16A8 or SLC16A6 or SLC16A4 or SLC16A3 or ENSAMEG00000028802 | 12739169
HMR_6044 | propanoate [cytosol] + retinoate [extracellular] ⇌ propanoate [extracellular] + retinoate [cytosol] | several | - | SLC16A1 or SLC16A5 or SLC16A7 or SLC16A8 or SLC16A6 or SLC16A4 or SLC16A3 or ENSAMEG00000028802 | 12739169
HMR_6017 | propanoate [cytosol] + pyruvate [extracellular] ⇌ propanoate [extracellular] + pyruvate [cytosol] | several | - | SLC16A1 or SLC16A5 or SLC16A7 or SLC16A8 or SLC16A6 or SLC16A4 or SLC16A3 or ENSAMEG00000028802 | 12739169
HMR_6042 | L-lactate [cytosol] + propanoate [extracellular] ⇌ L-lactate [extracellular] + propanoate [cytosol] | several | - | SLC16A1 or SLC16A5 or SLC16A7 or SLC16A8 or SLC16A6 or SLC16A4 or SLC16A3 or ENSAMEG00000028802 | 12739169
HMR_6049 | L-lactate [cytosol] + retinoate [extracellular] ⇌ L-lactate [extracellular] + retinoate [cytosol] | several | - | SLC16A1 or SLC16A5 or SLC16A7 or SLC16A8 or SLC16A6 or SLC16A4 or SLC16A3 or ENSAMEG00000028802 | 12739169
HMR_8515 | L-lactate [extracellular] + Na+ [extracellular] → L-lactate [cytosol] + Na+ [cytosol] | several | - | SLC5A8 | -
HMR_9622: HMR 9622 | L-lactate [cytosol] + urate [extracellular] → L-lactate [extracellular] + urate [cytosol] | several | - | SLC22A12 | -
C05953t: Transport of Prostaglandin A2, Lactate Antiport | L-lactate [extracellular] + prostaglandin A2 [cytosol] ⇌ L-lactate [cytosol] + prostaglandin A2 [extracellular] | several | - | - | 11997326
HMR_5411 | H+ [cytosol] + L-lactate [cytosol] ⇌ H+ [mitochondria] + L-lactate [mitochondria] | several | - | SLC16A1 or ENSAMEG00000028802 | 12811560, 18305372
HMR_3007 | H+ [cytosol] + L-lactate [cytosol] ⇌ H+ [peroxisome] + L-lactate [peroxisome] | several | - | SLC16A1 or ENSAMEG00000028802 | 12739169, 18305372
LACLt: Lactate Transport | L-lactate [peroxisome] → L-lactate [cytosol] | several | - | - | -
L_LACtcm: Transport of L-Lactate via Diffusion, Mitochondrial | L-lactate [cytosol] → L-lactate [mitochondria] | several | 2.3.1.21 | AQP9 | 12096044, 16126913, 9733774
C05957t: Transport of Prostaglandin J2, Lactate Antiport | L-lactate [extracellular] + prostaglandin J2 [cytosol] ⇌ L-lactate [cytosol] + prostaglandin J2 [extracellular] | several | - | - | 11997326
C06439t: Transport of Prostaglandin E3, Lactate Antiport | L-lactate [extracellular] + prostaglandin E3 [cytosol] ⇌ L-lactate [cytosol] + prostaglandin E3 [extracellular] | several | - | - | 11997326
CE0955te: Transport of 6-Oxo-Prostaglandin F1Alpha, Lactate Antiport | 6-oxo-prostaglandin F1alpha [cytosol] + L-lactate [extracellular] ⇌ L-lactate [cytosol] + 6-oxo-prostaglandin F1alpha [extracellular] | several | - | - | 11997326
CE5304t: Transport of 15-Deoxy-Pgd2, Antiport with Lactate | 15-deoxy-PGD2 [cytosol] + L-lactate [extracellular] ⇌ L-lactate [cytosol] + 15-deoxy-PGD2 [extracellular] | several | - | - | 11997326
HMR_6269 | prostaglandin E3 [cytosol] ⇌ prostaglandin E3 [extracellular] | several | - | - | 12883891, 12856180, 11023036, 1554704, 18021224, 4553030, 793184, 8725559, 8781017, 12739169
C05957td: Transport of Prostaglandin J2, Diffusion | prostaglandin J2 [cytosol] ⇌ prostaglandin J2 [extracellular] | several | - | - | -
HMR_6260 | prostaglandin A2 [cytosol] ⇌ prostaglandin A2 [extracellular] | several | - | - | 12883891, 12856180, 11023036, 1554704, 18021224, 4553030, 793184, 8725559, 8781017, 12739169
HMR_5446 | ATP [cytosol] + H2O [cytosol] + urate [cytosol] → ADP [cytosol] + H+ [cytosol] + Pi [cytosol] + urate [extracellular] | several | - | ABCC4 | 16586096
HMR_9198 | urate [extracellular] → urate [cytosol] | several | - | SLC2A9 | -
HMR_8721 | retinoate [cytosol] ⇌ retinoate [extracellular] | several | - | - | -
HMR_8722 | retinoate [cytosol] → retinoate [endoplasmic reticulum] | several | - | - | -
RAtn: Retinoate Transport, Nuclear | retinoate [cytosol] ⇌ retinoate [nucleus] | several | 1.5.1.12 | - | 1503811
PPAtm: Propionate Transport, Diffusion | propanoate [cytosol] → propanoate [mitochondria] | several | - | - | 8135845
PPASMCT1: Propionate Transport by Smct1 | Na+ [extracellular] + propanoate [extracellular] ⇌ Na+ [cytosol] + propanoate [cytosol] | several | - | SLC5A8 | -
PPAt: Propionate Transport, Diffusion | propanoate [extracellular] → propanoate [cytosol] | several | - | - | 8135845
HMR_4926 | H+ [cytosol] + pyruvate [cytosol] → H+ [mitochondria] + pyruvate [mitochondria] | several | - | MPC2 or MPC1 or MPC1L | 12739169, 18305372
HMR_5426 | acetoacetate [cytosol] + pyruvate [mitochondria] ⇌ acetoacetate [mitochondria] + pyruvate [cytosol] | several | - | - | -
HMR_4930 | H+ [cytosol] + pyruvate [cytosol] ⇌ H+ [peroxisome] + pyruvate [peroxisome] | several | - | SLC16A1 or SLC16A5 or SLC16A7 or SLC16A8 or SLC16A6 or SLC16A4 or SLC16A3 or ENSAMEG00000028802 | 12739169, 18305372
PYRSMCT1: Pyruvate Transport by Smct1 | Na+ [extracellular] + pyruvate [extracellular] ⇌ Na+ [cytosol] + pyruvate [cytosol] | several | - | SLC5A8 | -
HMR_6529 | chloride [extracellular] + 2 formate [cytosol] → chloride [cytosol] + 2 formate [extracellular] | several | - | SLC26A4 | -
HMR_8670 | 2 chloride [extracellular] + formate [cytosol] → 2 chloride [cytosol] + formate [extracellular] | several | - | SLC26A6 | -
HMR_4944 | formate [cytosol] ⇌ formate [mitochondria] | several | - | SLC19A1 | 11300510, 16171773, 18288723, 3768436, 911815
HMR_8871 | formate [cytosol] ⇌ formate [nucleus] | several | - | - | -
HMR_4942 | formate [cytosol] ⇌ formate [endoplasmic reticulum] | several | - | SLC19A1 | 11300510, 16171773, 18288723, 3768436, 911815
HMR_5292 | acetate [cytosol] ⇌ acetate [mitochondria] | several | - | SLC16A9 or SLC16A13 or SLC16A12 | 11004451, 911815
ACt2m: Acetate Mitochondrial Transport via Proton Symport | acetate [cytosol] + H+ [cytosol] ⇌ acetate [mitochondria] + H+ [mitochondria] | several | 2.1.1.4 | - | 10198029, 15755952
HMR_9679 | acetate [peroxisome] ⇌ acetate [cytosol] | several | - | - | -
HMR_8496 | acetate [cytosol] ⇌ acetate [Golgi apparatus] | several | - | SLC16A9 or SLC16A13 or SLC16A12 | -
r0941: Free Diffusion | HCO3- [cytosol] ⇌ HCO3- [mitochondria] | several | - | - | 911815
r2157: Resistance-Nodulation-Cell Division (Rnd) Tcdb:2.A.60.1.14 | glutathionyl-leukotriene C4 [cytosol] + HCO3- [cytosol] + Chenodeoxycholate [extracellular] → glutathionyl-leukotriene C4 [extracellular] + HCO3- [extracellular] + Chenodeoxycholate [cytosol] | several | - | SLCO1A2 | 11076394, 11076396, 14579113
r0993: ATP-Binding Cassette (ABC) Tcdb:3.A.1.208.2 | ATP [cytosol] + H2O [cytosol] + Chenodeoxycholate [cytosol] → ADP [cytosol] + H+ [cytosol] + Pi [cytosol] + Chenodeoxycholate [extracellular] | several | - | ABCC2 | 14716480, 15209530, 15297262
r1495: Glycoside-Pentoside-Hexuronide (Gph):Cation Symporter Tcdb:2.A.28.1.1 | 2 Na+ [extracellular] + Chenodeoxycholate [extracellular] → 2 Na+ [cytosol] + Chenodeoxycholate [cytosol] | several | - | SLC10A1 | 11076396, 11819755, 17404808, 6384004
r0994: Facilitated Diffusion | Chenodeoxycholate [cytosol] ⇌ Chenodeoxycholate [endoplasmic reticulum] | several | - | - | 15975683
HC02220c: Formation of Sulfochenodeoxycholate | PAPS + Chenodeoxycholate → H+ + PAP + sulfochenodeoxycholate | cytosol | - | ENSAMEG00000030998 | 19131563, 16949895
r2158: Resistance-Nodulation-Cell Division (Rnd) Tcdb:2.A.60.1.14 | HCO3- [cytosol] + S-glutathionyl-2-4-dinitrobenzene [cytosol] + Chenodeoxycholate [extracellular] → HCO3- [extracellular] + S-glutathionyl-2-4-dinitrobenzene [extracellular] + Chenodeoxycholate [cytosol] | several | - | SLCO1A2 | 11076394, 11076396, 14579113
r2159: Resistance-Nodulation-Cell Division (Rnd) Tcdb:2.A.60.1.14 | HCO3- [cytosol] + S-glutathionyl-ethacrynic acid [cytosol] + Chenodeoxycholate [extracellular] → HCO3- [extracellular] + S-glutathionyl-ethacrynic acid [extracellular] + Chenodeoxycholate [cytosol] | several | - | SLCO1A2 | 11076394, 11076396, 14579113
r2238: Resistance-Nodulation-Cell Division (Rnd) Tcdb:2.A.60.1.5 | HCO3- [cytosol] + S-glutathionyl-ethacrynic acid [cytosol] + 10-HETE [extracellular] → 10-HETE [cytosol] + HCO3- [extracellular] + S-glutathionyl-ethacrynic acid [extracellular] | several | - | SLCO1B3 | 11076396, 14579113
C05769te3: Transport by OATP1B Carriers into Extracellular Space | coproporphyrin I [extracellular] + HCO3- [cytosol] → coproporphyrin I [cytosol] + HCO3- [extracellular] | several | - | SLCO1B3 | 26383540
HMR_9649 | coproporphyrin I [cytosol] ⇌ coproporphyrin I [extracellular] | several | - | - | -
C05769te: Transport by Atb Binding Cassette Transporter ABCc2 into Extracellular Space | ATP [cytosol] + coproporphyrin I [cytosol] + H2O [cytosol] → ADP [cytosol] + coproporphyrin I [extracellular] + H+ [cytosol] + Pi [cytosol] | several | 3.6.3.44 | ABCC2 | 19656454
C05770te4: Transport by OATP1B Carriers into Extracellular Space | coproporphyrin III [extracellular] + HCO3- [cytosol] → coproporphyrin III [cytosol] + HCO3- [extracellular] | several | 3.6.3.44 | SLCO1B3 or SLCO2B1 | 26383540
HMR_9650 | coproporphyrin III [cytosol] ⇌ coproporphyrin III [extracellular] | several | - | - | -
C05770te: Transport by Atb Binding Cassette Transporter ABCc2 into Extracellular Space | ATP [cytosol] + coproporphyrin III [cytosol] + H2O [cytosol] → ADP [cytosol] + coproporphyrin III [extracellular] + H+ [cytosol] + Pi [cytosol] | several | - | ABCB6 or ABCC2 | 19656454, 25573285
HMR_7903: HMR 7903 | malonate [cytosol] ⇌ malonate [extracellular] | several | - | - | -
HMR_6055 | thyroxine [cytosol] ⇌ thyroxine [extracellular] | several | - | SLCO1B3 or SLCO1C1 or SLC16A2 or SLCO3A1 or SLCO4A1 | 12883891, 12856180, 11023036, 1554704, 18021224, 4553030, 793184, 8725559, 8781017, 12739169
HMR_1913 | 2 ATP [cytosol] + 2 H2O [cytosol] + sulfate [cytosol] → 2 ADP [cytosol] + 2 H+ [cytosol] + 2 Pi [cytosol] + sulfate [extracellular] | several | - | - | 15297262
HMR_7699 | 2 Na+ [extracellular] + sulfate [extracellular] → 2 Na+ [cytosol] + sulfate [cytosol] | several | - | SLC13A1 or SLC13A4 | -
HMR_6530 | chloride [extracellular] + 2 sulfate [cytosol] → chloride [cytosol] + 2 sulfate [extracellular] | several | - | SLC26A6 | -
HMR_7700 | 3 Na+ [extracellular] + sulfate [extracellular] → 3 Na+ [cytosol] + sulfate [cytosol] | several | - | SLC13A1 | -
HMR_7770 | sulfate [cytosol] ⇌ sulfate [lysosome] | several | - | - | -
HMR_9626: HMR 9626 | sulfate [endoplasmic reticulum] ⇌ sulfate [cytosol] | several | - | - | -
r1162: Active Transport | ATP [cytosol] + H2O [cytosol] + sulfate [cytosol] → ADP [cytosol] + H+ [cytosol] + Pi [cytosol] + sulfate [extracellular] | several | 4.1.3.6 | - | 15297262
HMR_8736 | oxalate [cytosol] + 2 sulfate [extracellular] → oxalate [extracellular] + 2 sulfate [cytosol] | several | - | SLC26A6 | -
5HOXINDOAtr: Transport of 5-Hydroxyindoleacetate | sulfate [cytosol] + 5-hydroxyindoleacetate [extracellular] ⇌ 5-hydroxyindoleacetate [cytosol] + sulfate [extracellular] | several | - | SLC4A1 | -
HMR_9590 | 2 H+ [extracellular] + sulfate [extracellular] → 2 H+ [cytosol] + sulfate [cytosol] | several | - | SLC26A2 or SLC26A1 | -
QULNtr: Transport of Quinolinic Acid | sulfate [cytosol] + quinolinate [extracellular] ⇌ quinolinate [cytosol] + sulfate [extracellular] | several | - | SLC22A6 | -
HC00900t2: Transport of Methylmalonate, Antiport with Sulphate | methylmalonate [cytosol] + sulfate [extracellular] ⇌ sulfate [cytosol] + methylmalonate [extracellular] | several | - | - | 18213522
HC00900t1: Transport of Methylmalonate, Antiport with Sulphite | methylmalonate [cytosol] + sulfite [extracellular] ⇌ sulfite [cytosol] + methylmalonate [extracellular] | several | - | - | 18213522
HC00900t3: Transport of Methylmalonate, Antiport with Thio-Sulphate | methylmalonate [cytosol] + thiosulfate [extracellular] ⇌ thiosulfate [cytosol] + methylmalonate [extracellular] | several | - | - | 18213522
HC00900t4: Transport of Methylmalonate, Antiport with Phsophate | methylmalonate [cytosol] + Pi [extracellular] ⇌ Pi [cytosol] + methylmalonate [extracellular] | several | - | - | 18213522
HMR_3951: HMR 3951 | Na+ [cytosol] + sulfite [cytosol] ⇌ Na+ [extracellular] + sulfite [extracellular] | several | - | - | -
HMR_4184 | 2 ferricytochrome C [mitochondria] + H2O [cytosol] + sulfite [cytosol] → 2 ferrocytochrome C [mitochondria] + 2 H+ [cytosol] + sulfate [cytosol] | several | 1.8.2.1 | SUOX | 17459792
INDSt: Indoxyl Sulfate Transport into the Kidney via Oat1 (Slc22A6) | AKG [cytosol] + Indoxyl Sulfate [extracellular] → AKG [extracellular] + Indoxyl Sulfate [cytosol] | several | - | SLC22A6 | 21476605, 21343587, 21303967
2HYDOGOAT3t: Transport of 2-Hydroxy-Glutarate, Extracellular, Antiport | AKG [extracellular] + 2-Hydroxy-Glutarate [cytosol] ⇌ AKG [cytosol] + 2-Hydroxy-Glutarate [extracellular] | several | - | SLC22A8 | -
GLUTAROAT3t: Transport of Glutarate, Extracellular, Antiport | AKG [extracellular] + Glutarate [cytosol] ⇌ AKG [cytosol] + Glutarate [extracellular] | several | - | SLC22A8 | -
CE1918te: Transport by Oat1/Oat3 into Extracellular Space | AKG [cytosol] + 5-hydroxytryptophol [extracellular] ⇌ 5-hydroxytryptophol [cytosol] + AKG [extracellular] | several | - | SLC22A8 or SLC22A6 | 14737013
HMR_8771 | ATP [cytosol] + GSH [cytosol] + H2O [cytosol] → ADP [cytosol] + GSH [mitochondria] + H+ [cytosol] + Pi [cytosol] | several | - | - | -
HMR_5442 | ATP [cytosol] + GSH [cytosol] + H2O [cytosol] → ADP [cytosol] + GSH [extracellular] + H+ [cytosol] + Pi [cytosol] | several | - | ABCC5 | -
HMR_9014 | GSH [cytosol] → GSH [peroxisome] | several | - | - | -
HMR_1035 | GSH [cytosol] ⇌ GSH [endoplasmic reticulum] | several | - | - | -
r1493: Utilized Transport | GSH [cytosol] → GSH [extracellular] | several | 1.8.1.9 | - | 15845416
HMR_4738 | 2-aminoadipate 6-semialdehyde [cytosol] + L-2-aminoadipate [mitochondria] ⇌ 2-aminoadipate 6-semialdehyde [mitochondria] + L-2-aminoadipate [cytosol] | several | - | - | -
L2AADPtr: Transport of L-2-Aminoadipate | L-2-aminoadipate [extracellular] ⇌ L-2-aminoadipate [cytosol] | several | - | - | -
HMR_4977 | acetoacetate [cytosol] + H+ [cytosol] → acetoacetate [mitochondria] + H+ [mitochondria] | several | - | SLC16A1 or ENSAMEG00000028802 | 12739169, 18305372
ACACtx: Acetoacetate Intracellular Transport Unknown Mechanism | acetoacetate [cytosol] ⇌ acetoacetate [peroxisome] | several | 2.3.1.16 | - | -
HMR_5016 | (R)-3-hydroxybutanoate [cytosol] + H+ [cytosol] → (R)-3-hydroxybutanoate [mitochondria] + H+ [mitochondria] | several | - | SLC16A1 or ENSAMEG00000028802 | 12739169, 18305372
HMR_5015 | (R)-3-hydroxybutanoate [mitochondria] + H+ [inner mitochondria] → (R)-3-hydroxybutanoate [cytosol] + H+ [mitochondria] | several | - | - | -
HMR_8075 | 2-hydroxybutyrate [extracellular] + H+ [extracellular] → 2-hydroxybutyrate [cytosol] + H+ [cytosol] | several | - | SLC16A1 or SLC16A7 or SLC16A3 or ENSAMEG00000028802 | -
HMR_7685 | hydroxide [extracellular] + THF [cytosol] ⇌ hydroxide [cytosol] + THF [extracellular] | several | - | SLC19A1 | 9602167
HMR_7686 | hydroxide [cytosol] + thiamin-P [extracellular] ⇌ hydroxide [extracellular] + thiamin-P [cytosol] | several | - | SLC19A1 | 9602167
HMR_7687 | 3 hydroxide [extracellular] + thiamin-PPP [cytosol] → 3 hydroxide [cytosol] + thiamin-PPP [extracellular] | several | - | SLC19A1 | 9602167
APRGSTRNt1e: Hydroxyprogesterone Transport, Antiport | 20alpha-hydroxy-4-pregnen-3-one [extracellular] + hydroxide [cytosol] ⇌ 20alpha-hydroxy-4-pregnen-3-one [cytosol] + hydroxide [extracellular] | several | - | SLC19A1 | 17687501
HMR_7977 | 20alpha-hydroxy-4-pregnen-3-one [cytosol] ⇌ 20alpha-hydroxy-4-pregnen-3-one [extracellular] | several | - | - | -
APRGSTRNABCt: Hydroxyprogesterone Transport, Active | 20alpha-hydroxy-4-pregnen-3-one [extracellular] + ATP [cytosol] + H2O [cytosol] + Na+ [extracellular] → 20alpha-hydroxy-4-pregnen-3-one [cytosol] + ADP [cytosol] + H+ [cytosol] + Na+ [cytosol] + Pi [cytosol] | several | - | - | 14980004
T4HCINNMte: Transport of Trans-4-Coumarate, Extracellular | 4-coumarate [cytosol] + hydroxide [extracellular] ⇌ hydroxide [cytosol] + 4-coumarate [extracellular] | several | - | SLC22A11 | 21538853, 17229912
MLTHFte2: Transport by Rfc into Extracellular Space | hydroxide [cytosol] + 5,10-methylene-THF [extracellular] ⇌ 5,10-methylene-THF [cytosol] + hydroxide [extracellular] | several | - | SLC19A1 | 12852262
HMR_3950 | 5,10-methylene-THF [cytosol] ⇌ 5,10-methylene-THF [mitochondria] | several | - | - | -
MLTHFte1: Transport by ABCa11 into Extracellular Space | 5,10-methylene-THF [cytosol] + ATP [cytosol] + H2O [cytosol] → ADP [cytosol] + H+ [cytosol] + Pi [cytosol] + 5,10-methylene-THF [extracellular] | several | - | ENSAMEG00000001034 or ABCG2 or ABCC11 or ABCC2 or ABCC1 or ABCC4 or ABCC5 | 21568705
MLTHFte: Transport by Pcet into Extracellular Space | H+ [extracellular] + 5,10-methylene-THF [extracellular] → 5,10-methylene-THF [cytosol] + H+ [cytosol] | several | - | SLC46A1 | 24653705, 23609145
MLTHFte3: Transport by Folr into Extracellular Space | 5,10-methylene-THF [extracellular] → 5,10-methylene-THF [cytosol] | several | 3.6.3.44 | ENSAMEG00000005691 or ENSAMEG00000010833 or LOC100482963 | 21568705